Glycolysis / Gluconeogenesis in Mycoplasma felis ATCC 23391
Subsystem of EMBL GEMs Mycoplasma felis ATCC 23391, a genome-scale metabolic model of Mycoplasma felis ATCC 23391. It holds 12 reactions and 12 genes.
The model file names no subsystems; reactions are grouped by the subsystem or pathway that their identifiers have in BiGG, VMH, KEGG or MetaCyc, so a group may be only a fragment of its pathway.

reaction | equation | compartment | EC | gene rule | PMID
Enolase | D-Glycerate 2-phosphate ⇌ H2O + Phosphoenolpyruvate | cytosol | 4.2.1.11 | WP_036430823.1 | -
Pyruvate kinase | ADP + H+ + Phosphoenolpyruvate → ATP + Pyruvate | cytosol | 2.7.1.40 | WP_036431136.1 | -
Glycine-cleavage complex | NAD+ + Dihydrolipolprotein → H+ + NADH + Lipoylprotein | cytosol | 1.8.1.4 | WP_036430766.1 | -
Phosphoglycerate mutase | D-Glycerate 2-phosphate ⇌ 3-Phospho-D-glycerate | cytosol | 5.4.2.12 | WP_036431096.1 | -
Phosphoglycerate kinase | 3-Phospho-D-glycerate + ATP ⇌ 3-Phospho-D-glyceroyl phosphate + ADP | cytosol | 2.7.2.3 | WP_036430678.1 or WP_036431133.1 | -
Glyceraldehyde-3-phosphate dehydrogenase | Glyceraldehyde 3-phosphate + NAD+ + Phosphate ⇌ 3-Phospho-D-glyceroyl phosphate + H+ + NADH | cytosol | 1.2.1.59 | WP_036431079.1 | -
Fructose-bisphosphate aldolase | D-Fructose 1,6-bisphosphate ⇌ Dihydroxyacetone phosphate + Glyceraldehyde 3-phosphate | cytosol | 4.1.2.13 | WP_036431186.1 | -
Triose-phosphate isomerase | Dihydroxyacetone phosphate ⇌ Glyceraldehyde 3-phosphate | cytosol | 5.3.1.1 | WP_036430678.1 | -
Glucose-6-phosphate phosphatase | D-Glucose 6-phosphate + H2O → D-Glucose + Phosphate | cytosol | 3.1.3.9 | WP_036431027.1 | -
Hexokinase (D-glucose:ATP) | ATP + D-Glucose → ADP + D-Glucose 6-phosphate + H+ | cytosol | 2.7.1.2 | WP_036430732.1 | -
Glucose-6-phosphate isomerase | D-Glucose 6-phosphate ⇌ D-Fructose 6-phosphate | cytosol | 5.3.1.9 | WP_036430880.1 | -
Phosphofructokinase | ATP + D-Fructose 6-phosphate → ADP + D-Fructose 1,6-bisphosphate + H+ | cytosol | 2.7.1.11 | WP_036430185.1 | -